EMBL GEMs Crenobacter luteus CN10: Valine, leucine and isoleucine degradation
Organism: Crenobacter luteus CN10
3 reactions and 4 genes.
The model file names no subsystems; reactions are grouped by the subsystem or pathway that their identifiers have in BiGG, VMH, KEGG or MetaCyc, so a group may be only a fragment of its pathway.

reaction | equation | compartment | EC | gene rule | PMID
ECOAH9ir: 2 Methylprop 2 enoyl CoA  2 Methylbut 2 enoyl CoA | H2O + Trans-2-Methylbut-2-enoyl-CoA ⇌ (S)-3-Hydroxy-2-methylbutyryl-CoA | cytosol | 4.2.1.17 | WP_066614804.1 | -
HACD9: 3 hydroxyacyl CoA dehydrogenase  2 Methylacetoacetyl CoA | Nicotinamide adenine dinucleotide + (S)-3-Hydroxy-2-methylbutyryl-CoA ⇌ H+ + Nicotinamide adenine dinucleotide - reduced + 2-Methyl-3-acetoacetyl-CoA | cytosol | 1.1.1.35 | WP_066609817.1 | -
MACCOAT: 2-Methylacetyl-CoA thiolase | Coenzyme A + 2-Methyl-3-acetoacetyl-CoA → Acetyl-CoA + Propanoyl-CoA | cytosol | 2.3.1.9 | WP_066609815.1 or WP_066610501.1 | -

Genes: WP_066614804.1, WP_066609817.1, WP_066609815.1, WP_066610501.1